Glycine, serine, alanine, and threonine metabolism in Nocardiopsis lucentensis DSM 44048
Subsystem of EMBL GEMs Nocardiopsis lucentensis DSM 44048, a genome-scale metabolic model of Nocardiopsis lucentensis DSM 44048. It holds 3 reactions and 2 genes.
The model file names no subsystems; reactions are grouped by the subsystem or pathway that their identifiers have in BiGG, VMH, KEGG or MetaCyc, so a group may be only a fragment of its pathway.

reaction | equation | compartment | EC | gene rule | PMID
HSDx | L-Homoserine + NAD+ ⇌ L-Aspartate 4-semialdehyde + H+ + NADH | cytosol | 1.1.1.3 | WP_017600365.1 | -
L-allo-Threonine Aldolase | L-Allo-threonine → Acetaldehyde + Glycine | cytosol | 4.1.2.5 | WP_017599524.1 | -
Threonine aldolase | L-Threonine → Acetaldehyde + Glycine | cytosol | 4.1.2.5 | WP_017599524.1 | -